Alpha-ribazole biosynthesis in Brevibacillus invocatus

Class: Nucleoside biosynthesis. Proteins placed by automatic annotation (unreviewed entries).

Sub-pathway: alpha-ribazole from 5,6-dimethylbenzimidazole
Step 1 of 2: nicotinate-nucleotide--dimethylbenzimidazole phosphoribosyltransferase (EC 2.4.2.21). Genes: cobT (EDM52_20385, A0A3M8BYJ7)
  5,6-dimethylbenzimidazole + nicotinate beta-D-ribonucleotide = alpha-ribazole 5'-phosphate + nicotinate + H(+) [RHEA:11196]
